Tetrahydrofolate interconversion in Microlunatus phosphovorus NM-1

Class: One-carbon metabolism. Proteins placed by automatic annotation (unreviewed entries).

Member: glycine hydroxymethyltransferase (EC 2.1.2.1). Genes: glyA (MLP_20750, F5XDR6), glyA (MLP_47200, F5XEZ6)
  (6R)-5,10-methylene-5,6,7,8-tetrahydrofolate + glycine + H2O = (6S)-5,6,7,8-tetrahydrofolate + L-serine [RHEA:15481]
Member: methylenetetrahydrofolate reductase (NADH) (EC 1.5.1.54); methylenetetrahydrofolate reductase [NAD(P)H] (EC 1.5.1.20). Genes: metF (MLP_41480, F5XRU9)
  (6S)-5-methyl-5,6,7,8-tetrahydrofolate + NAD(+) = (6R)-5,10-methylene-5,6,7,8-tetrahydrofolate + NADH + H(+) [RHEA:19821]
Member: methylenetetrahydrofolate dehydrogenase (NADP(+)) (EC 1.5.1.5); methenyltetrahydrofolate cyclohydrolase (EC 3.5.4.9). Genes: folD (MLP_12590, F5XPG5)
  (6R)-5,10-methylene-5,6,7,8-tetrahydrofolate + NADP(+) = (6R)-5,10-methenyltetrahydrofolate + NADPH [RHEA:22812]
  (6R)-5,10-methenyltetrahydrofolate + H2O = (6R)-10-formyltetrahydrofolate + H(+) [RHEA:23700]
Other members. Genes: MLP_42820 (F5XSN8)
